Type III secretion system in Halalkalibacter krulwichiae AM31D

Genome GCF_002109385.1 (Bacilli); 6 of 37 orthologous groups present.

- FlgN, Flagellar biosynthesis/type III secretory pathway chaperone FlgN (COG3418): BkAM31D_RS19185 (WP_066160600.1, 164 aa)
- MltE, Lytic murein transglycosylase or regulatory protein (may contain LysM/invasin domain), includes type III secretion system proteins IagB/IpgF/YsaH (COG0741): BkAM31D_RS11520 (WP_066149225.1, 232 aa), BkAM31D_RS15895 (WP_066152744.1, 217 aa)
- SctL, Flagellar biosynthesis/Type III secretion system stator protein FliH/YscL/OrgB/HrpE, SctL family (COG1317): BkAM31D_RS13505 (WP_066150228.1, 270 aa)
- SctN, Flagellar biosynthesis/Type III secretion system ATPase FliI/YscN/InvC/EscN, SctN family (COG1157): BkAM31D_RS13500 (WP_066150225.1, 439 aa)
- SctQ, Flagellar biosynthesis/Type III secretion system protein FliN/YscQ/SpaO/HrcQ, SctQ family (COG1886): BkAM31D_RS13450 (WP_066150198.1, 399 aa)
- YlqH, Type III secretion system substrate exporter, FlhB-like (COG2257): BkAM31D_RS05460 (WP_066153865.1, 98 aa), BkAM31D_RS13580 (WP_066150266.1, 87 aa)
Not found in this genome: LcrH (COG6021), LcrQ (COG6030), SctA (COG6009), SctB (COG6010), SctD (COG6011), SctE (COG5613), SctF (COG6012), SctG (COG3126), SctI (COG6013), SctJ (COG4669), SctK (COG6014), SctO (COG6015), SctP (COG6016), SctR (COG4790), SctS (COG4794), SctT (COG4791), SctU (COG4792), SctV (COG4789), SctW (COG6017), SycN (COG6023), TyeA (COG6024), YopE (COG6025), YopH (COG5599), YopM (COG4886), YopP (COG6026), YopR (COG6028), YopT (COG6029), YscB (COG6020), YscE (COG6019), YscG (COG6018), YscX (COG6022)
